A KEGG organism pathway
Organism: Bacteroides uniformis (Prokaryotes > Bacteria > Bacteroidota > Bacteroides)
Projected from a reference pathway through KEGG orthologs, so not all of it need apply to this organism.

[Reaction sequence 1]
Step 1: L-Valine <=> 3-Methyl-2-oxobutanoic acid. L-Valine + 2-Oxoglutarate <=> 3-Methyl-2-oxobutanoic acid + L-Glutamate (R01214, EC 2.6.1.42). Catalysed by branched-chain amino acid aminotransferase: Bun01g_01310.
Step 2: 3-Methyl-2-oxobutanoic acid => 2-Dehydropantoate. 5,10-Methylenetetrahydrofolate + 3-Methyl-2-oxobutanoic acid + H2O <=> Tetrahydrofolate + 2-Dehydropantoate (R01226, EC 2.1.2.11). Catalysed by 3-methyl-2-oxobutanoate hydroxymethyltransferase: panB (Bun01g_28530).
Step 3: 2-Dehydropantoate <=> (R)-Pantoate. (R)-Pantoate + NADP+ <=> 2-Dehydropantoate + NADPH + H+ (R02472, EC 1.1.1.169). Catalysed by 2-dehydropantoate 2-reductase: Bun01g_08640.
Step 4: New starting compound: L-Aspartate => beta-Alanine. L-Aspartate <=> beta-Alanine + CO2 (R00489, EC 4.1.1.11). Catalysed by aspartate 1-decarboxylase: panD (Bun01g_17350).
Step 5: (R)-Pantoate + beta-Alanine => Pantothenate. ATP + (R)-Pantoate + beta-Alanine <=> AMP + Diphosphate + Pantothenate (R02473, EC 6.3.2.1). Catalysed by pantoate--beta-alanine ligase: panC (Bun01g_17340).

[Reaction sequence 2]
Step 1: Pantothenate => D-4'-Phosphopantothenate. ATP + Pantothenate <=> ADP + D-4'-Phosphopantothenate (R03018, EC 2.7.1.33). Catalysed by type III pantothenate kinase: coaX (Bun01g_36210); type II pantothenate kinase: Bun01g_36470.
Step 2: D-4'-Phosphopantothenate => (R)-4'-Phosphopantothenoyl-L-cysteine. CTP + D-4'-Phosphopantothenate + L-Cysteine <=> CMP + Diphosphate + (R)-4'-Phosphopantothenoyl-L-cysteine (R04231, EC 6.3.2.5). Catalysed by phosphopantothenoylcysteine decarboxylase / phosphopantothenate---cysteine ligase: Bun01g_31310.
Step 3: (R)-4'-Phosphopantothenoyl-L-cysteine => Pantetheine 4'-phosphate. (R)-4'-Phosphopantothenoyl-L-cysteine <=> Pantetheine 4'-phosphate + CO2 (R03269, EC 4.1.1.36). Catalysed by phosphopantothenoylcysteine decarboxylase / phosphopantothenate---cysteine ligase: Bun01g_31310.
Step 4: Pantetheine 4'-phosphate <=> Dephospho-CoA. ATP + Pantetheine 4'-phosphate <=> Diphosphate + Dephospho-CoA (R03035, EC 2.7.7.3). Catalysed by pantetheine-phosphate adenylyltransferase: coaD (Bun01g_06380).
Step 5: Dephospho-CoA => CoA. ATP + Dephospho-CoA <=> ADP + CoA (R00130, EC 2.7.1.24). Catalysed by dephospho-CoA kinase: coaE (Bun01g_33740).

[Further reactions]
* CoA + Apo-[acyl-carrier protein] => Acyl-carrier protein + Adenosine 3',5'-bisphosphate. CoA + Apo-[acyl-carrier protein] <=> Adenosine 3',5'-bisphosphate + Acyl-carrier protein (R01625, EC 2.7.8.-). Catalysed by 4'-phosphopantetheinyl transferase: Bun01g_21100.
* Acyl-carrier protein => Pantetheine 4'-phosphate + Apo-[acyl-carrier protein]. Acyl-carrier protein + H2O <=> Pantetheine 4'-phosphate + Apo-[acyl-carrier protein] (R01623, EC 3.1.4.14). Catalysed by acyl carrier protein phosphodiesterase: Bun01g_23960.
* Pyruvate => (S)-2-Acetolactate. (S)-2-Acetolactate + CO2 <=> 2 Pyruvate (R00226, EC 2.2.1.6). Catalysed by acetolactate synthase I/II/III large subunit: Bun01g_37770; acetolactate synthase I/III small subunit: Bun01g_37760.
* (S)-2-Acetolactate => (R)-2,3-Dihydroxy-3-methylbutanoate. (R)-2,3-Dihydroxy-3-methylbutanoate + NADP+ <=> (S)-2-Acetolactate + NADPH + H+ (R04439, EC 1.1.1.86). Catalysed by ketol-acid reductoisomerase: Bun01g_37740.
* (R)-2,3-Dihydroxy-3-methylbutanoate => 3-Methyl-2-oxobutanoic acid. (R)-2,3-Dihydroxy-3-methylbutanoate <=> 3-Methyl-2-oxobutanoic acid + H2O (R04441, EC 4.2.1.9). Catalysed by dihydroxy-acid dehydratase: ilvD (Bun01g_37780).
* Pantetheine => Pantetheine 4'-phosphate. ATP + Pantetheine <=> ADP + Pantetheine 4'-phosphate (R02971, EC 2.7.1.33). Catalysed by type III pantothenate kinase: coaX; type II pantothenate kinase: Bun01g_36470.
* N-((R)-Pantothenoyl)-L-cysteine => (R)-4'-Phosphopantothenoyl-L-cysteine. ATP + N-((R)-Pantothenoyl)-L-cysteine <=> ADP + (R)-4'-Phosphopantothenoyl-L-cysteine (R04391, EC 2.7.1.33). Catalysed by type III pantothenate kinase: coaX; type II pantothenate kinase: Bun01g_36470.

The pathway described above: Pantothenate and CoA biosynthesis - Bacteroides uniformis
KEGG pathway bun00770
Class: Metabolism > Metabolism of cofactors and vitamins

[Modules complete in this genome]
* Valine/isoleucine biosynthesis, pyruvate => valine / 2-oxobutanoate => isoleucine (M00019)
* Pantothenate biosynthesis, valine/L-aspartate => pantothenate (M00119)
* Coenzyme A biosynthesis, pantothenate => CoA (M00120)
